EMBL GEMs Buchnera aphidicola Diuraphis noxia: Murein Recycling
Organism: Buchnera aphidicola Diuraphis noxia
12 reactions and 3 genes.
The model file names no subsystems; reactions are grouped by the subsystem or pathway that their identifiers have in BiGG, VMH, KEGG or MetaCyc, so a group may be only a fragment of its pathway.

1. N-acetylglucosamine kinase (ACGAMK), EC 2.7.1.59
   N-Acetyl-D-glucosamine + ATP -> N-Acetyl-D-glucosamine 6-phosphate + ADP + H+  (cytosol)

2. D-alanine-D-alanine dipeptidase (ALAALAD), EC 3.4.13.22
   D-Alanyl-D-alanine + H2O -> 2 D-Alanine  (cytosol)

3. Murein D,D-endopeptidase (murein3px4p) (periplasm) (MDDEP2pp)
   H2O + Two disacharide linked murein units, tripeptide crosslinked tetrapeptide (A2pm->D-ala) (middle of chain) -> Two linked disacharide tetrapeptide and tripeptide murein units (uncrosslinked, middle of chain)  (periplasm)

4. Murein lytic transglycosylase (murein4p3p) (periplasm) (MLTGY2pp)
   Two linked disacharide tetrapeptide and tripeptide murein units (uncrosslinked, middle of chain) -> N-Acetyl-D-glucosamine(anhydrous)N-Acetylmuramyl-tripeptide + N-Acetyl-D-glucosamine(anhydrous)N-Acetylmuramyl-tetrapeptide  (periplasm)
   Genes: WP_075433470.1 or WP_082248320.1

5. N-Acetyl-D-glucosamine(anhydrous)N-Acetylmuramyl-tripeptide amidase (periplasm) (AGM3PApp)
   N-Acetyl-D-glucosamine(anhydrous)N-Acetylmuramyl-tripeptide + H2O -> L-alanine-D-glutamate-meso-2,6-diaminoheptanedioate + N-Acetyl-D-glucosamine(anhydrous)N-Acetylmuramic acid  (periplasm)
   Genes: WP_082248325.1

6. N-Acetyl-D-glucosamine(anhydrous)N-Acetylmuramyl-tetrapeptide amidase (periplasm) (AGM4PApp)
   N-Acetyl-D-glucosamine(anhydrous)N-Acetylmuramyl-tetrapeptide + H2O -> L-alanine-D-glutamate-meso-2,6-diaminoheptanedioate-D-alanine + N-Acetyl-D-glucosamine(anhydrous)N-Acetylmuramic acid  (periplasm)
   Genes: WP_082248325.1

7. Murein D,D-endopeptidase (murein4px4px4p) (periplasm) (MDDEP4pp)
   H2O + Three disacharide linked murein units (tetrapeptide crosslinked tetrapeptide (A2pm->D-ala) & tetrapeptide corsslinked tetrapeptide (A2pm->D-ala)) (middle of chain) -> Three disacharide linked murein units (tetrapeptide crosslinked tetrapeptide (A2pm->D-ala), one uncrosslinked tetrapaptide) (middle of chain)  (periplasm)

8. Murein lytic transglycosylase (murein4px4p4p) (periplasm) (MLTGY4pp)
   Three disacharide linked murein units (tetrapeptide crosslinked tetrapeptide (A2pm->D-ala), one uncrosslinked tetrapaptide) (middle of chain) -> N-Acetyl-D-glucosamine(anhydrous)N-Acetylmuramyl-tetrapeptide + Two disacharide linked murein units, tetrapeptide corsslinked tetrapeptide (A2pm->D-ala) (middle of chain)  (periplasm)
   Genes: WP_075433470.1 or WP_082248320.1

9. Murein D,D-endopeptidase (murein4px4p) (periplasm) (MDDEP1pp)
   H2O + Two disacharide linked murein units, tetrapeptide corsslinked tetrapeptide (A2pm->D-ala) (middle of chain) -> Two linked disacharide tetrapeptide murein units (uncrosslinked, middle of chain)  (periplasm)

10. Murein lytic transglycosylase (murein4p4p) (periplasm) (MLTGY1pp)
   Two linked disacharide tetrapeptide murein units (uncrosslinked, middle of chain) -> 2 N-Acetyl-D-glucosamine(anhydrous)N-Acetylmuramyl-tetrapeptide  (periplasm)
   Genes: WP_075433470.1 or WP_082248320.1

11. Murein L,D-endopeptidase (murein3px3p) (periplasm) (MLDEP1pp)
   H2O + Two disacharide linked murein units, tripeptide crosslinked tripeptide (A2pm->A2pm) (middle of chain) -> Two linked disacharide tripeptide murein units (uncrosslinked, middle of chain)  (periplasm)

12. Murein lytic transglycosylase (murein3p3p) (periplasm) (MLTGY3pp)
   Two linked disacharide tripeptide murein units (uncrosslinked, middle of chain) -> 2 N-Acetyl-D-glucosamine(anhydrous)N-Acetylmuramyl-tripeptide  (periplasm)
   Genes: WP_075433470.1 or WP_082248320.1

Genes: WP_082248325.1, WP_075433470.1, WP_082248320.1